Pyruvate metabolism - Streptococcus intermedius JTH08
KEGG pathway sie00620
Organism: Streptococcus intermedius JTH08 (Prokaryotes > Bacteria > Bacilli > Streptococcus)
Derived from the reference map by orthology, which does not show that the pathway is active here.
Class: Metabolism > Carbohydrate metabolism

[Phosphate acetyltransferase-acetate kinase pathway, acetyl-CoA => acetate (module M00579, complete in this genome)]
1) Acetyl-CoA <=> Acetyl phosphate. Acetyl-CoA + Orthophosphate <=> CoA + Acetyl phosphate (R00230, EC 2.3.1.8). Catalysed by phosphate acetyltransferase: pta (SCIM_1030).
2) Acetyl phosphate <=> Acetate. ATP + Acetate <=> ADP + Acetyl phosphate (R00315, EC 2.7.2.1). Catalysed by acetate kinase: ackA (SCIM_1488).

[C4-dicarboxylic acid cycle, NADP - malic enzyme type (module M00172, partly present)]
1) Phosphoenolpyruvate => Oxaloacetate. Orthophosphate + Oxaloacetate <=> H2O + Phosphoenolpyruvate + CO2 (R00345, EC 4.1.1.31). Catalysed by phosphoenolpyruvate carboxylase: ppc (SCIM_0601).
2) Oxaloacetate <=> (S)-Malate. Reaction R00343. No gene is listed for this step.
3) (S)-Malate <=> Pyruvate + CO2. Reaction R00216. No gene is listed for this step.
4) Pyruvate <=> Phosphoenolpyruvate. ATP + Pyruvate + Orthophosphate <=> AMP + Phosphoenolpyruvate + Diphosphate (R00206, EC 2.7.9.1). Catalysed by pyruvate, orthophosphate dikinase: ppdK (SCIM_0685).

[Further reactions]
- Pyruvate <=> Acetyl-CoA. 2 Reduced ferredoxin + Acetyl-CoA + CO2 + 2 H+ <=> 2 Oxidized ferredoxin + Pyruvate + CoA (R01196, EC 1.2.7.1). Catalysed by pyruvate-ferredoxin/flavodoxin oxidoreductase: SCIM_0646.
- Pyruvate <=> Acetyl-CoA. Pyruvate + CoA + Oxidized flavodoxin <=> Acetyl-CoA + CO2 + Reduced flavodoxin (R10866, EC 1.2.8.1). Catalysed by pyruvate-ferredoxin/flavodoxin oxidoreductase: SCIM_0646.
- Phosphoenolpyruvate => Pyruvate. ATP + Pyruvate <=> ADP + Phosphoenolpyruvate (R00200, EC 2.7.1.40). Catalysed by pyruvate kinase: pykF (SCIM_1063).
- Acetyl-CoA + Formate <=> Pyruvate. Acetyl-CoA + Formate <=> CoA + Pyruvate (R00212, EC 2.3.1.54). Catalysed by formate C-acetyltransferase: pflB (SCIM_0189).
- Acetyl-CoA => Malonyl-CoA. ATP + Acetyl-CoA + HCO3- <=> ADP + Orthophosphate + Malonyl-CoA (R00742, EC 6.4.1.2). Catalysed by acetyl-CoA carboxylase, biotin carboxylase subunit: accC (SCIM_0280); acetyl-CoA carboxylase carboxyl transferase subunit alpha: accA (SCIM_0282); acetyl-CoA carboxylase carboxyl transferase subunit beta: accD (SCIM_0281); acetyl-CoA carboxylase biotin carboxyl carrier protein: accB (SCIM_0278).
- Oxaloacetate <=> Phosphoenolpyruvate. ATP + Oxaloacetate <=> ADP + Phosphoenolpyruvate + CO2 (R00341, EC 4.1.1.49). Catalysed by phosphoenolpyruvate carboxykinase (ATP): pckA (SCIM_0418).
- Phosphoenolpyruvate => Pyruvate. Nucleoside triphosphate + Pyruvate <=> NDP + Phosphoenolpyruvate (R02320, EC 2.7.1.40). Catalysed by pyruvate kinase: pykF.
- (S)-Malate => (S)-Lactate. (S)-Malate <=> (S)-Lactate + CO2 (R11074, EC 4.1.1.101). Catalysed by malolactic enzyme: mleS (SCIM_1365).
- (S)-Lactate <=> Pyruvate. (S)-Lactate + NAD+ <=> Pyruvate + NADH + H+ (R00703, EC 1.1.1.27). Catalysed by L-lactate dehydrogenase: SCIM_0829.
- Acetaldehyde <=> Acetyl-CoA. Acetaldehyde + CoA + NAD+ <=> Acetyl-CoA + NADH + H+ (R00228, EC 1.2.1.10). Catalysed by acetaldehyde dehydrogenase (acetylating): SCIM_0644; acetaldehyde dehydrogenase / alcohol dehydrogenase: adhE (SCIM_0062).
- Ethanol <=> Acetaldehyde. Ethanol + NAD+ <=> Acetaldehyde + NADH + H+ (R00754, EC 1.1.1.1). Catalysed by acetaldehyde dehydrogenase / alcohol dehydrogenase: adhE; alcohol dehydrogenase, propanol-preferring: adh (SCIM_0289).
- (R)-S-Lactoylglutathione => (R)-Lactate. (R)-S-Lactoylglutathione + H2O <=> Glutathione + (R)-Lactate (R01736, EC 3.1.2.6). Catalysed by hydroxyacylglutathione hydrolase: SCIM_0538.
- (R)-S-Lactoylglutathione <=> Methylglyoxal. (R)-S-Lactoylglutathione <=> Glutathione + Methylglyoxal (R02530, EC 4.4.1.5). Catalysed by lactoylglutathione lyase: lguL (SCIM_0988), SCIM_1423.

[Compounds on the reference map, across all species]
Pyruvate; Acetyl-CoA; Acetate; Oxaloacetate; Succinate; Formate; Thiamin diphosphate; Phosphoenolpyruvate; Malonyl-CoA; Acetaldehyde; Fumarate; (S)-Malate; (S)-Lactate; Acetyl phosphate; (R)-Lactate; Acetoacetyl-CoA; (S)-Lactaldehyde; Ethanol; Methylglyoxal; (R)-Lactaldehyde; (R)-2-Hydroxybutane-1,2,4-tricarboxylate; (R)-2-Ethylmalate; alpha-Isopropylmalate; Acetylenedicarboxylate; (R)-S-Lactoylglutathione; 2-Hydroxyethylenedicarboxylate; 2-(alpha-Hydroxyethyl)thiamine diphosphate; Acetyl adenylate; 2-Propylmalate; Enzyme N6-(lipoyl)lysine; Enzyme N6-(dihydrolipoyl)lysine; [Dihydrolipoyllysine-residue acetyltransferase] S-acetyldihydrolipoyllysine

[Modules complete in this genome]
- Phosphate acetyltransferase-acetate kinase pathway, acetyl-CoA => acetate (M00579)
- Pyruvate oxidation, pyruvate => acetyl-CoA (M00307)

[Related pathways]
- Glycolysis / Gluconeogenesis; Citrate cycle (TCA cycle); Fatty acid biosynthesis; Alanine, aspartate and glutamate metabolism; Glycine, serine and threonine metabolism; Valine, leucine and isoleucine biosynthesis; Lysine biosynthesis; Glyoxylate and dicarboxylate metabolism; Propanoate metabolism; Butanoate metabolism; Nicotinate and nicotinamide metabolism
